Organism: Spirodela polyrhiza
Source: PlantRegMap (part 1 of 5)
Method: promoter scan with the factor's binding motif, no further support

Genes with the motif in their promoter (8155):
Spipo6G0054000, Spipo24G0012800, Spipo10G0041200, Spipo9G0025900, Spipo3G0025800, Spipo31G0007300, Spipo4G0034000, Spipo0G0171700, Spipo8G0043600, Spipo14G0007300, Spipo1G0058400, Spipo16G0041900, Spipo4G0075900, Spipo3G0087600, Spipo11G0028500, Spipo7G0069200, Spipo8G0044400, Spipo11G0023900, Spipo11G0011100, Spipo16G0001500, Spipo4G0017200, Spipo14G0014200, Spipo3G0095100, Spipo4G0057100, Spipo26G0023300,
Spipo7G0019800, Spipo0G0134600, Spipo8G0031500, Spipo9G0042600, Spipo15G0004800, Spipo6G0049000, Spipo4G0009600, Spipo15G0013600, Spipo31G0013500, Spipo16G0035800, Spipo0G0182900, Spipo0G0155200, Spipo9G0043800, Spipo14G0010700, Spipo6G0006100, Spipo26G0002600, Spipo13G0042600, Spipo1G0011600, Spipo0G0158500, Spipo30G0004400, Spipo23G0027000, Spipo1G0057300, Spipo14G0052800, Spipo0G0063400, Spipo19G0016600,
Spipo4G0023900, Spipo11G0003600, Spipo10G0028900, Spipo14G0004600, Spipo4G0058300, Spipo10G0016800, Spipo32G0009400, Spipo0G0035500, Spipo16G0054500, Spipo0G0052100, Spipo26G0000200, Spipo25G0015600, Spipo12G0008900, Spipo15G0000800, Spipo15G0019800, Spipo30G0008900, Spipo17G0034500, Spipo6G0016700, Spipo16G0037100, Spipo29G0026400, Spipo16G0039900, Spipo15G0003300, Spipo4G0061600, Spipo5G0065400, Spipo0G0020700,
Spipo13G0055400, Spipo11G0026800, Spipo11G0037500, Spipo16G0034600, Spipo15G0041700, Spipo2G0061000, Spipo0G0128300, Spipo22G0030400, Spipo11G0062300, Spipo9G0065800, Spipo1G0050700, Spipo13G0006700, Spipo28G0011500, Spipo3G0054000, Spipo0G0179300, Spipo27G0020200, Spipo8G0061500, Spipo23G0022900, Spipo21G0005800, Spipo12G0011100, Spipo16G0010100, Spipo0G0154500, Spipo0G0166600, Spipo8G0057000, Spipo8G0050100,
Spipo25G0015300, Spipo29G0022700, Spipo4G0026200, Spipo1G0057000, Spipo5G0041500, Spipo8G0029000, Spipo5G0048400, Spipo10G0048900, Spipo5G0076600, Spipo14G0019900, Spipo22G0027400, Spipo15G0031700, Spipo26G0002800, Spipo24G0017600, Spipo0G0087700, Spipo0G0117000, Spipo24G0021800, Spipo3G0086400, Spipo2G0123400, Spipo12G0000100, Spipo6G0007500, Spipo15G0047800, Spipo5G0070400, Spipo16G0026000, Spipo0G0067600,
Spipo11G0020600, Spipo11G0016400, Spipo29G0004200, Spipo5G0057200, Spipo3G0109700, Spipo7G0065700, Spipo5G0005500, Spipo5G0020100, Spipo3G0024200, Spipo0G0058000, Spipo8G0013400, Spipo1G0103700, Spipo0G0188000, Spipo9G0044000, Spipo3G0059300, Spipo4G0016700, Spipo2G0094000, Spipo0G0172100, Spipo14G0058000, Spipo24G0000800, Spipo0G0060100, Spipo0G0157600, Spipo0G0139800, Spipo1G0072200, Spipo5G0022700,
Spipo0G0171900, Spipo3G0046300, Spipo21G0028200, Spipo21G0013600, Spipo4G0058100, Spipo18G0037400, Spipo12G0003900, Spipo9G0007100, Spipo4G0087500, Spipo3G0024800, Spipo2G0032000, Spipo19G0017200, Spipo4G0090400, Spipo5G0077800, Spipo15G0043900, Spipo30G0013500, Spipo12G0021200, Spipo22G0042800, Spipo4G0048500, Spipo2G0019300, Spipo28G0009400, Spipo29G0026800, Spipo2G0073700, Spipo5G0013600, Spipo3G0026100,
Spipo14G0047700, Spipo0G0123400, Spipo8G0027100, Spipo5G0017800, Spipo23G0036000, Spipo5G0045800, Spipo3G0075100, Spipo25G0006300, Spipo11G0009900, Spipo10G0010200, Spipo17G0003600, Spipo3G0094800, Spipo23G0006000, Spipo6G0067900, Spipo5G0005200, Spipo4G0019900, Spipo27G0003500, Spipo29G0001900, Spipo9G0065300, Spipo15G0035400, Spipo23G0015300, Spipo26G0029000, Spipo4G0091800, Spipo19G0008900, Spipo17G0013400,
Spipo16G0024900, Spipo3G0045300, Spipo18G0011000, Spipo18G0012500, Spipo7G0060700, Spipo2G0029300, Spipo25G0016800, Spipo26G0010500, Spipo6G0055400, Spipo0G0061700, Spipo4G0018800, Spipo18G0035300, Spipo3G0093400, Spipo28G0022100, Spipo20G0021100, Spipo0G0158700, Spipo0G0147300, Spipo19G0005900, Spipo25G0015000, Spipo4G0069500, Spipo20G0019800, Spipo12G0057400, Spipo8G0008200, Spipo18G0022600, Spipo0G0071700,
Spipo7G0063100, Spipo3G0101800, Spipo23G0041700, Spipo0G0094600, Spipo17G0048500, Spipo20G0025000, Spipo2G0087000, Spipo1G0030000, Spipo4G0013400, Spipo11G0015800, Spipo0G0049200, Spipo4G0063100, Spipo0G0183500, Spipo14G0047200, Spipo3G0104900, Spipo30G0003400, Spipo25G0001300, Spipo0G0027700, Spipo16G0042600, Spipo21G0037100, Spipo12G0006500, Spipo0G0005100, Spipo3G0090800, Spipo9G0051500, Spipo25G0009200,
Spipo21G0025000, Spipo2G0019900, Spipo15G0010400, Spipo9G0005800, Spipo4G0001500, Spipo14G0045600, Spipo22G0014700, Spipo18G0036900, Spipo8G0040400, Spipo28G0009000, Spipo16G0020300, Spipo1G0019600, Spipo9G0058500, Spipo3G0058700, Spipo26G0005000, Spipo1G0079000, Spipo17G0018500, Spipo0G0097300, Spipo0G0142900, Spipo7G0010100, Spipo4G0031900, Spipo24G0006900, Spipo9G0049100, Spipo24G0007000, Spipo14G0053800,
Spipo15G0029300, Spipo1G0083600, Spipo27G0006700, Spipo24G0018900, Spipo18G0000400, Spipo16G0011200, Spipo14G0012500, Spipo3G0053400, Spipo12G0018700, Spipo20G0005200, Spipo11G0034000, Spipo1G0013100, Spipo6G0036300, Spipo18G0009800, Spipo0G0109000, Spipo12G0047900, Spipo1G0062000, Spipo11G0051500, Spipo9G0007300, Spipo18G0031500, Spipo5G0038500, Spipo2G0072600, Spipo20G0014900, Spipo4G0108400, Spipo17G0012200,
Spipo8G0031300, Spipo0G0137900, Spipo4G0035700, Spipo9G0045200, Spipo0G0091100, Spipo22G0004600, Spipo19G0015200, Spipo4G0105900, Spipo5G0072500, Spipo17G0015500, Spipo21G0024900, Spipo7G0018100, Spipo2G0080300, Spipo3G0075800, Spipo15G0020100, Spipo18G0030300, Spipo21G0010400, Spipo18G0026700, Spipo17G0049300, Spipo0G0152700, Spipo31G0011500, Spipo13G0054900, Spipo27G0011000, Spipo4G0026000, Spipo10G0019100,
Spipo30G0004900, Spipo23G0005200, Spipo27G0011800, Spipo23G0032500, Spipo1G0060500, Spipo24G0031500, Spipo9G0049000, Spipo4G0081500, Spipo1G0104200, Spipo23G0023900, Spipo4G0004600, Spipo7G0042900, Spipo14G0006200, Spipo23G0004100, Spipo1G0038500, Spipo29G0023800, Spipo1G0008900, Spipo4G0022800, Spipo23G0014000, Spipo1G0014900, Spipo5G0005000, Spipo8G0057100, Spipo3G0019800, Spipo4G0108300, Spipo0G0127600,
Spipo8G0052700, Spipo2G0069800, Spipo4G0015400, Spipo26G0026100, Spipo2G0041400, Spipo13G0028100, Spipo21G0003600, Spipo14G0045900, Spipo31G0009000, Spipo3G0073600, Spipo6G0028200, Spipo5G0024900, Spipo4G0019300, Spipo1G0101800, Spipo24G0016200, Spipo1G0010400, Spipo17G0020500, Spipo13G0005800, Spipo32G0009800, Spipo15G0043800, Spipo12G0011800, Spipo26G0000600, Spipo4G0019200, Spipo16G0019100, Spipo7G0067600,
Spipo28G0009500, Spipo22G0008900, Spipo2G0089500, Spipo14G0035700, Spipo1G0051000, Spipo23G0011700, Spipo2G0114100, Spipo7G0038700, Spipo18G0030700, Spipo4G0085200, Spipo3G0072400, Spipo8G0038200, Spipo14G0057200, Spipo5G0038200, Spipo0G0012000, Spipo3G0112500, Spipo18G0028000, Spipo4G0114300, Spipo22G0006400, Spipo0G0052500, Spipo11G0039100, Spipo21G0017800, Spipo2G0003600, Spipo18G0010100, Spipo14G0036300,
Spipo8G0032200, Spipo29G0004400, Spipo14G0049500, Spipo0G0014900, Spipo21G0016100, Spipo12G0055000, Spipo8G0062000, Spipo2G0045700, Spipo7G0001800, Spipo9G0041100, Spipo8G0035900, Spipo4G0043400, Spipo7G0035300, Spipo10G0034700, Spipo28G0001100, Spipo5G0035100, Spipo17G0046700, Spipo19G0037600, Spipo0G0087000, Spipo28G0027000, Spipo24G0023400, Spipo8G0039000, Spipo7G0000100, Spipo0G0147000, Spipo3G0046100,
Spipo4G0106800, Spipo0G0145600, Spipo23G0038700, Spipo13G0011700, Spipo0G0163900, Spipo0G0105100, Spipo8G0033100, Spipo9G0028200, Spipo5G0077100, Spipo0G0034500, Spipo6G0063100, Spipo0G0189400, Spipo30G0007100, Spipo16G0022900, Spipo11G0058000, Spipo11G0054500, Spipo9G0034000, Spipo23G0037800, Spipo14G0021600, Spipo0G0084600, Spipo20G0013800, Spipo2G0078200, Spipo6G0048900, Spipo20G0000500, Spipo4G0078400,
Spipo11G0029300, Spipo4G0000600, Spipo7G0014200, Spipo0G0096000, Spipo16G0011000, Spipo2G0114600, Spipo1G0018100, Spipo5G0026600, Spipo10G0006400, Spipo16G0013800, Spipo10G0018700, Spipo5G0029700, Spipo2G0073500, Spipo28G0008400, Spipo13G0033600, Spipo23G0027200, Spipo6G0069400, Spipo2G0105500, Spipo14G0009000, Spipo27G0003100, Spipo4G0064200, Spipo29G0020600, Spipo15G0006000, Spipo18G0007400, Spipo14G0011200,
Spipo7G0035100, Spipo11G0034800, Spipo22G0021800, Spipo13G0034000, Spipo0G0024600, Spipo15G0048300, Spipo29G0028900, Spipo1G0076000, Spipo14G0028800, Spipo0G0027800, Spipo6G0015300, Spipo16G0025100, Spipo2G0036600, Spipo0G0161900, Spipo1G0071500, Spipo20G0009000, Spipo22G0001000, Spipo2G0092400, Spipo8G0061200, Spipo3G0038800, Spipo28G0015900, Spipo1G0052400, Spipo3G0012200, Spipo5G0003900, Spipo3G0021000,
Spipo9G0062400, Spipo14G0056400, Spipo10G0032700, Spipo2G0028800, Spipo0G0017900, Spipo0G0187300, Spipo8G0060500, Spipo17G0026500, Spipo14G0042200, Spipo19G0012300, Spipo18G0034000, Spipo19G0001100, Spipo0G0155700, Spipo1G0020700, Spipo17G0015200, Spipo7G0016100, Spipo11G0036400, Spipo12G0030100, Spipo2G0018100, Spipo0G0046700, Spipo5G0038600, Spipo29G0023200, Spipo6G0075500, Spipo4G0096300, Spipo2G0108200,
Spipo3G0020100, Spipo13G0057900, Spipo2G0083500, Spipo22G0044100, Spipo0G0046900, Spipo23G0006500, Spipo0G0099100, Spipo8G0012400, Spipo11G0046100, Spipo1G0026300, Spipo14G0022100, Spipo12G0015900, Spipo32G0010600, Spipo3G0007600, Spipo22G0034500, Spipo4G0089300, Spipo24G0032100, Spipo8G0017600, Spipo9G0021300, Spipo6G0003800, Spipo16G0027700, Spipo16G0039500, Spipo30G0004600, Spipo4G0055300, Spipo3G0033700,
Spipo6G0064300, Spipo2G0115100, Spipo8G0056700, Spipo7G0057100, Spipo9G0065500, Spipo14G0058200, Spipo14G0043100, Spipo3G0102800, Spipo4G0055500, Spipo16G0014400, Spipo0G0090700, Spipo5G0076100, Spipo0G0175000, Spipo6G0077600, Spipo4G0034200, Spipo21G0040900, Spipo6G0054500, Spipo6G0045200, Spipo5G0060000, Spipo17G0047300, Spipo1G0082500, Spipo4G0027800, Spipo8G0035000, Spipo23G0041900, Spipo10G0007400,
Spipo10G0030300, Spipo1G0012100, Spipo17G0026400, Spipo25G0011400, Spipo20G0004400, Spipo2G0003900, Spipo12G0000600, Spipo12G0056500, Spipo0G0178000, Spipo12G0040500, Spipo4G0011800, Spipo18G0031000, Spipo1G0116900, Spipo3G0103200, Spipo17G0032100, Spipo3G0013800, Spipo11G0034200, Spipo3G0097200, Spipo8G0002800, Spipo1G0020200, Spipo4G0054800, Spipo6G0038000, Spipo4G0060200, Spipo20G0034000, Spipo11G0022700,
Spipo10G0014100, Spipo8G0053500, Spipo29G0024200, Spipo30G0002600, Spipo16G0001400, Spipo4G0116500, Spipo0G0077000, Spipo10G0014900, Spipo10G0044800, Spipo7G0015200, Spipo8G0030500, Spipo0G0167600, Spipo1G0091900, Spipo4G0033200, Spipo15G0037400, Spipo10G0036600, Spipo31G0002900, Spipo7G0052600, Spipo12G0029400, Spipo4G0113200, Spipo1G0010300, Spipo2G0035100, Spipo1G0109400, Spipo4G0042900, Spipo2G0051500,
Spipo5G0025100, Spipo1G0015600, Spipo0G0026300, Spipo0G0023400, Spipo8G0053300, Spipo18G0036400, Spipo6G0038100, Spipo5G0025000, Spipo3G0108600, Spipo25G0012600, Spipo26G0022900, Spipo31G0008300, Spipo17G0023600, Spipo2G0069700, Spipo0G0024100, Spipo16G0030600, Spipo13G0023100, Spipo13G0043800, Spipo18G0002800, Spipo3G0099300, Spipo7G0060600, Spipo5G0015000, Spipo10G0041500, Spipo0G0177300, Spipo30G0010400,
Spipo20G0026800, Spipo24G0009800, Spipo2G0094700, Spipo21G0003900, Spipo19G0026300, Spipo28G0004600, Spipo4G0038900, Spipo2G0087900, Spipo12G0051800, Spipo2G0073900, Spipo2G0029500, Spipo11G0002300, Spipo11G0009100, Spipo3G0028500, Spipo28G0021800, Spipo4G0041500, Spipo0G0059800, Spipo0G0021600, Spipo13G0018500, Spipo8G0047300, Spipo1G0047700, Spipo10G0007500, Spipo0G0046800, Spipo21G0019100, Spipo10G0039100,
Spipo9G0061300, Spipo9G0042100, Spipo6G0025000, Spipo0G0074800, Spipo14G0010400, Spipo32G0010500, Spipo9G0035300, Spipo24G0005800, Spipo2G0059300, Spipo9G0013600, Spipo1G0048800, Spipo4G0094000, Spipo5G0057000, Spipo8G0011900, Spipo14G0028600, Spipo8G0010800, Spipo0G0134300, Spipo0G0168300, Spipo13G0025400, Spipo6G0049400, Spipo7G0014300, Spipo32G0006200, Spipo4G0082300, Spipo0G0125700, Spipo4G0071100,
Spipo4G0087600, Spipo6G0024300, Spipo13G0015500, Spipo7G0038500, Spipo18G0019100, Spipo16G0023600, Spipo19G0019600, Spipo12G0048800, Spipo0G0080700, Spipo0G0070500, Spipo4G0014600, Spipo0G0078600, Spipo17G0039400, Spipo20G0004300, Spipo0G0029600, Spipo0G0182100, Spipo6G0065800, Spipo19G0010000, Spipo3G0035100, Spipo8G0009000, Spipo18G0009400, Spipo22G0018600, Spipo11G0013900, Spipo2G0014300, Spipo4G0059100,
Spipo5G0017100, Spipo7G0068100, Spipo6G0033500, Spipo5G0027300, Spipo0G0103100, Spipo1G0063000, Spipo27G0021500, Spipo5G0001100, Spipo3G0039300, Spipo1G0100900, Spipo27G0010900, Spipo9G0022300, Spipo10G0021300, Spipo0G0013500, Spipo0G0147800, Spipo0G0185400, Spipo6G0032900, Spipo2G0097500, Spipo15G0045500, Spipo21G0016900, Spipo0G0038000, Spipo23G0010700, Spipo14G0021900, Spipo3G0082100, Spipo0G0148900,
Spipo13G0038300, Spipo16G0009600, Spipo16G0052300, Spipo18G0038200, Spipo9G0007400, Spipo15G0031000, Spipo20G0011500, Spipo32G0010200, Spipo6G0060000, Spipo12G0062900, Spipo0G0130200, Spipo6G0035300, Spipo2G0118800, Spipo16G0039400, Spipo9G0037100, Spipo3G0090700, Spipo1G0071400, Spipo22G0016200, Spipo16G0004900, Spipo0G0099000, Spipo20G0028100, Spipo6G0065100, Spipo25G0008100, Spipo16G0044500, Spipo9G0065600,
Spipo0G0105800, Spipo1G0003100, Spipo14G0038100, Spipo20G0033500, Spipo12G0030400, Spipo8G0050300, Spipo22G0034600, Spipo5G0003700, Spipo0G0042100, Spipo15G0016500, Spipo29G0003500, Spipo15G0041900, Spipo3G0080000, Spipo1G0092100, Spipo15G0028700, Spipo15G0003500, Spipo5G0064900, Spipo27G0008500, Spipo31G0006600, Spipo7G0026600, Spipo7G0035900, Spipo0G0060800, Spipo12G0016800, Spipo9G0024300, Spipo0G0110800,
Spipo16G0039700, Spipo10G0031800, Spipo2G0024500, Spipo9G0041800, Spipo17G0022100, Spipo0G0059400, Spipo17G0013100, Spipo27G0003200, Spipo23G0024600, Spipo13G0020900, Spipo14G0002900, Spipo1G0118400, Spipo1G0063600, Spipo3G0107800, Spipo2G0065000, Spipo3G0048600, Spipo27G0010100, Spipo9G0017000, Spipo22G0017300, Spipo25G0004900, Spipo1G0047600, Spipo4G0107300, Spipo5G0067100, Spipo8G0027500, Spipo15G0044200,
Spipo23G0041300, Spipo31G0000100, Spipo0G0148600, Spipo10G0042500, Spipo11G0065100, Spipo3G0019300, Spipo0G0109400, Spipo11G0060400, Spipo15G0008300, Spipo21G0009700, Spipo1G0053600, Spipo0G0020200, Spipo14G0046700, Spipo23G0040800, Spipo10G0049100, Spipo13G0004000, Spipo7G0070100, Spipo1G0104700, Spipo10G0040700, Spipo19G0028700, Spipo3G0037700, Spipo19G0032500, Spipo1G0071200, Spipo16G0053500, Spipo0G0100000,
Spipo1G0032400, Spipo1G0082900, Spipo1G0066800, Spipo14G0005500, Spipo17G0031900, Spipo7G0024300, Spipo2G0017000, Spipo18G0026500, Spipo6G0052300, Spipo1G0056300, Spipo1G0091600, Spipo2G0059700, Spipo29G0018800, Spipo21G0017400, Spipo0G0169300, Spipo0G0030000, Spipo0G0030400, Spipo5G0025700, Spipo17G0006700, Spipo14G0047900, Spipo7G0069600, Spipo3G0051000, Spipo11G0021400, Spipo0G0033100, Spipo11G0026600,
Spipo11G0027700, Spipo2G0096700, Spipo0G0180600, Spipo27G0016500, Spipo4G0002000, Spipo3G0019600, Spipo1G0047500, Spipo4G0057600, Spipo6G0057100, Spipo23G0033100, Spipo15G0035000, Spipo0G0184600, Spipo9G0013100, Spipo19G0034100, Spipo5G0064600, Spipo20G0032700, Spipo3G0113400, Spipo0G0009800, Spipo10G0026500, Spipo3G0004900, Spipo17G0006100, Spipo15G0022300, Spipo1G0050900, Spipo18G0018300, Spipo7G0052200,
Spipo2G0060800, Spipo11G0034700, Spipo29G0007400, Spipo2G0049700, Spipo6G0000800, Spipo2G0064500, Spipo21G0018000, Spipo2G0062200, Spipo23G0042600, Spipo9G0030200, Spipo0G0070700, Spipo11G0058100, Spipo1G0055900, Spipo0G0127800, Spipo5G0050700, Spipo12G0032300, Spipo5G0034500, Spipo13G0037200, Spipo14G0003500, Spipo12G0056400, Spipo2G0085400, Spipo2G0026600, Spipo15G0025500, Spipo14G0049100, Spipo5G0032600,
Spipo17G0029900, Spipo9G0049500, Spipo29G0003000, Spipo0G0016100, Spipo7G0020900, Spipo13G0013800, Spipo21G0023400, Spipo6G0007700, Spipo0G0151500, Spipo26G0007800, Spipo13G0050800, Spipo2G0039300, Spipo14G0038500, Spipo3G0079600, Spipo0G0145400, Spipo3G0022300, Spipo15G0018100, Spipo1G0049300, Spipo1G0024000, Spipo18G0018600, Spipo32G0006000, Spipo16G0021200, Spipo2G0072200, Spipo23G0027700, Spipo17G0000100,
Spipo5G0057900, Spipo2G0125700, Spipo8G0034300, Spipo2G0013400, Spipo20G0026400, Spipo29G0022800, Spipo0G0147500, Spipo4G0040300, Spipo1G0032300, Spipo1G0043300, Spipo26G0000300, Spipo14G0017500, Spipo31G0009300, Spipo16G0045300, Spipo3G0078700, Spipo10G0024700, Spipo8G0010700, Spipo7G0054000, Spipo17G0043500, Spipo13G0050700, Spipo28G0007400, Spipo12G0031600, Spipo3G0096000, Spipo13G0041400, Spipo7G0054400,
Spipo11G0059300, Spipo4G0012000, Spipo14G0006500, Spipo6G0017700, Spipo0G0005000, Spipo12G0012200, Spipo11G0025600, Spipo20G0014500, Spipo28G0022000, Spipo18G0018000, Spipo5G0003500, Spipo24G0019300, Spipo23G0017800, Spipo8G0037200, Spipo21G0022700, Spipo15G0020600, Spipo19G0026900, Spipo1G0088000, Spipo21G0016800, Spipo30G0000100, Spipo19G0006700, Spipo11G0054200, Spipo2G0080900, Spipo3G0077200, Spipo0G0145300,
Spipo4G0049800, Spipo0G0097700, Spipo7G0048500, Spipo2G0103800, Spipo12G0044700, Spipo31G0004300, Spipo17G0039500, Spipo21G0028400, Spipo4G0097900, Spipo5G0063000, Spipo23G0033500, Spipo8G0046500, Spipo4G0043500, Spipo3G0029000, Spipo13G0046300, Spipo2G0114700, Spipo16G0001900, Spipo2G0043500, Spipo12G0050900, Spipo10G0043000, Spipo4G0018600, Spipo2G0077600, Spipo14G0011100, Spipo2G0036800, Spipo2G0016000,
Spipo10G0037500, Spipo2G0004100, Spipo5G0042000, Spipo9G0052900, Spipo10G0033900, Spipo9G0007800, Spipo22G0020300, Spipo3G0012500, Spipo0G0088900, Spipo11G0056600, Spipo0G0148300, Spipo11G0063600, Spipo32G0002400, Spipo14G0013400, Spipo6G0018800, Spipo29G0010700, Spipo11G0017600, Spipo4G0043000, Spipo4G0110500, Spipo6G0066500, Spipo4G0016400, Spipo18G0008300, Spipo4G0067300, Spipo6G0021400, Spipo0G0134100,
Spipo14G0052000, Spipo14G0054500, Spipo27G0006400, Spipo6G0016100, Spipo6G0052100, Spipo2G0062800, Spipo31G0010900, Spipo4G0071600, Spipo4G0074600, Spipo3G0065300, Spipo7G0002900, Spipo23G0011100, Spipo3G0049400, Spipo18G0037500, Spipo0G0109100, Spipo6G0055300, Spipo11G0047600, Spipo11G0066100, Spipo0G0078300, Spipo26G0021700, Spipo1G0046600, Spipo2G0020900, Spipo23G0008800, Spipo4G0039900, Spipo5G0071800,
Spipo10G0013000, Spipo10G0047200, Spipo14G0047800, Spipo27G0009400, Spipo18G0007600, Spipo6G0008900, Spipo12G0001300, Spipo4G0004100, Spipo4G0102600, Spipo4G0032900, Spipo4G0111000, Spipo0G0173300, Spipo4G0007800, Spipo1G0125600, Spipo22G0005800, Spipo23G0018100, Spipo0G0181800, Spipo30G0001600, Spipo11G0000900, Spipo9G0053300, Spipo1G0014500, Spipo15G0040900, Spipo2G0119400, Spipo0G0006400, Spipo5G0061400,
Spipo11G0047300, Spipo21G0043700, Spipo1G0043100, Spipo7G0055700, Spipo9G0011500, Spipo0G0090600, Spipo3G0012600, Spipo0G0154900, Spipo2G0107700, Spipo10G0008100, Spipo17G0040800, Spipo3G0059500, Spipo12G0034500, Spipo14G0040500, Spipo21G0037700, Spipo0G0102400, Spipo6G0044500, Spipo7G0068000, Spipo1G0050200, Spipo10G0042100, Spipo20G0012200, Spipo28G0013300, Spipo1G0059700, Spipo3G0002700, Spipo0G0081500,
Spipo23G0033600, Spipo0G0172800, Spipo22G0031400, Spipo19G0020900, Spipo1G0126400, Spipo27G0006200, Spipo10G0043600, Spipo8G0021500, Spipo20G0030000, Spipo9G0057200, Spipo11G0044900, Spipo0G0170400, Spipo4G0111400, Spipo5G0012600, Spipo8G0032300, Spipo13G0022800, Spipo8G0048600, Spipo22G0043600, Spipo7G0003600, Spipo27G0010200, Spipo14G0036500, Spipo24G0019500, Spipo2G0040600, Spipo0G0169900, Spipo9G0050200,
Spipo4G0108500, Spipo0G0044400, Spipo4G0048200, Spipo3G0056100, Spipo3G0029900, Spipo19G0031700, Spipo21G0016000, Spipo17G0049000, Spipo11G0024000, Spipo3G0103500, Spipo1G0011400, Spipo30G0010100, Spipo0G0061600, Spipo15G0021500, Spipo4G0074200, Spipo1G0039800, Spipo24G0000600, Spipo6G0004400, Spipo5G0002000, Spipo22G0028500, Spipo0G0028900, Spipo5G0007300, Spipo23G0022600, Spipo1G0011000, Spipo15G0024900,
Spipo4G0018200, Spipo13G0039400, Spipo28G0020700, Spipo14G0019000, Spipo13G0038900, Spipo7G0008000, Spipo10G0044000, Spipo18G0035000, Spipo29G0021500, Spipo13G0011100, Spipo15G0019000, Spipo17G0016100, Spipo22G0035200, Spipo15G0028600, Spipo3G0097100, Spipo4G0045100, Spipo18G0004500, Spipo8G0064700, Spipo4G0091100, Spipo0G0131500, Spipo9G0046200, Spipo3G0107300, Spipo0G0121500, Spipo4G0092500, Spipo0G0049100,
Spipo9G0056100, Spipo10G0001000, Spipo10G0037700, Spipo2G0101300, Spipo30G0013700, Spipo5G0077600, Spipo7G0043900, Spipo22G0015400, Spipo16G0027800, Spipo16G0022100, Spipo6G0076500, Spipo15G0038500, Spipo2G0119800, Spipo4G0037000, Spipo0G0052000, Spipo28G0022400, Spipo7G0051400, Spipo3G0097800, Spipo30G0001500, Spipo3G0086000, Spipo2G0043800, Spipo17G0037300, Spipo4G0042400, Spipo12G0022000, Spipo11G0008300,
Spipo4G0042100, Spipo7G0011600, Spipo9G0048800, Spipo12G0024800, Spipo29G0014100, Spipo0G0183000, Spipo1G0017600, Spipo3G0081700, Spipo11G0001500, Spipo21G0009000, Spipo2G0022500, Spipo12G0037800, Spipo10G0051700, Spipo4G0042800, Spipo20G0024300, Spipo12G0063200, Spipo2G0017400, Spipo6G0008600, Spipo15G0023500, Spipo27G0006600, Spipo5G0025600, Spipo3G0078800, Spipo4G0030800, Spipo31G0004500, Spipo0G0174900,
Spipo9G0017900, Spipo19G0004000, Spipo0G0135600, Spipo11G0033600, Spipo6G0042400, Spipo0G0159100, Spipo0G0053100, Spipo11G0027000, Spipo6G0035500, Spipo23G0034900, Spipo16G0030900, Spipo2G0041500, Spipo16G0040900, Spipo22G0021300, Spipo24G0005500, Spipo2G0120300, Spipo30G0012200, Spipo18G0010800, Spipo3G0009300, Spipo21G0029100, Spipo10G0044600, Spipo2G0116200, Spipo25G0005800, Spipo12G0049400, Spipo7G0045900,
Spipo6G0044700, Spipo2G0001000, Spipo3G0048000, Spipo5G0057700, Spipo22G0002000, Spipo0G0156100, Spipo8G0051100, Spipo0G0133400, Spipo13G0005000, Spipo0G0028400, Spipo21G0037400, Spipo26G0026900, Spipo14G0047500, Spipo5G0008400, Spipo22G0020600, Spipo0G0053700, Spipo11G0057000, Spipo9G0004600, Spipo2G0004400, Spipo6G0027400, Spipo24G0010200, Spipo28G0020100, Spipo5G0043700, Spipo1G0122600, Spipo19G0022300,
Spipo2G0039100, Spipo4G0084300, Spipo22G0023000, Spipo5G0006000, Spipo7G0070300, Spipo27G0017700, Spipo14G0020100, Spipo8G0070700, Spipo0G0175900, Spipo4G0104100, Spipo5G0067400, Spipo1G0025400, Spipo23G0016600, Spipo13G0037600, Spipo3G0074700, Spipo7G0065500, Spipo8G0064100, Spipo2G0101700, Spipo17G0026600, Spipo26G0025000, Spipo0G0132500, Spipo11G0013300, Spipo1G0079900, Spipo14G0003800, Spipo0G0105400,
Spipo4G0111200, Spipo4G0103300, Spipo4G0104000, Spipo0G0124400, Spipo2G0059100, Spipo7G0013000, Spipo1G0009600, Spipo20G0024200, Spipo24G0003800, Spipo29G0023400, Spipo0G0063600, Spipo9G0047700, Spipo29G0027600, Spipo32G0011100, Spipo1G0034100, Spipo9G0027400, Spipo32G0008300, Spipo4G0083600, Spipo4G0071200, Spipo11G0030900, Spipo6G0017300, Spipo21G0003400, Spipo6G0053600, Spipo6G0011700, Spipo27G0005200,
Spipo18G0026000, Spipo2G0031500, Spipo19G0036000, Spipo27G0008600, Spipo1G0098000, Spipo2G0112800, Spipo10G0046000, Spipo15G0017500, Spipo21G0018100, Spipo0G0185300, Spipo26G0003200, Spipo2G0006500, Spipo18G0006000, Spipo22G0017600, Spipo8G0035100, Spipo2G0037400, Spipo21G0042000, Spipo7G0038800, Spipo5G0070300, Spipo9G0001600, Spipo14G0056700, Spipo16G0010300, Spipo6G0053200, Spipo9G0050300, Spipo6G0071400,
Spipo14G0052100, Spipo21G0023000, Spipo7G0050700, Spipo14G0016300, Spipo1G0039400, Spipo9G0042800, Spipo2G0103600, Spipo4G0004500, Spipo22G0017100, Spipo5G0021000, Spipo15G0010600, Spipo26G0007400, Spipo18G0018100, Spipo3G0066100, Spipo10G0054300, Spipo1G0077700, Spipo4G0115400, Spipo1G0000600, Spipo0G0152100, Spipo3G0091000, Spipo8G0061700, Spipo12G0061000, Spipo20G0006200, Spipo14G0003400, Spipo0G0050700,
Spipo7G0010600, Spipo19G0017100, Spipo2G0061200, Spipo6G0017600, Spipo13G0036400, Spipo2G0087400, Spipo32G0008100, Spipo10G0051100, Spipo23G0021000, Spipo20G0011600, Spipo1G0101700, Spipo1G0088900, Spipo1G0082400, Spipo14G0047600, Spipo16G0035600, Spipo18G0030200, Spipo4G0059700, Spipo2G0059200, Spipo26G0015600, Spipo21G0004200, Spipo27G0005400, Spipo0G0043400, Spipo16G0026900, Spipo7G0064200, Spipo12G0032500,
Spipo6G0073100, Spipo13G0013600, Spipo22G0038300, Spipo5G0071200, Spipo4G0015800, Spipo11G0028100, Spipo28G0012200, Spipo14G0035400, Spipo18G0026800, Spipo0G0177600, Spipo12G0033700, Spipo3G0028300, Spipo2G0123500, Spipo11G0008800, Spipo2G0073000, Spipo1G0106100, Spipo17G0045200, Spipo2G0100800, Spipo20G0029400, Spipo28G0011700, Spipo5G0011300, Spipo2G0096400, Spipo8G0013700, Spipo23G0021200, Spipo17G0047900,
Spipo9G0068000, Spipo21G0012300, Spipo10G0054500, Spipo3G0004700, Spipo16G0028500, Spipo16G0008700, Spipo19G0016200, Spipo13G0021400, Spipo2G0100700, Spipo19G0017800, Spipo1G0005500, Spipo13G0008100, Spipo1G0083300, Spipo9G0066400, Spipo1G0117200, Spipo0G0106700, Spipo23G0002700, Spipo26G0026300, Spipo12G0050800, Spipo21G0035900, Spipo20G0030400, Spipo0G0143700, Spipo31G0012100, Spipo18G0020400, Spipo28G0011800,
Spipo7G0049100, Spipo1G0003500, Spipo6G0036400, Spipo5G0024500, Spipo8G0046000, Spipo20G0012800, Spipo17G0002700, Spipo16G0034500, Spipo5G0017600, Spipo29G0021100, Spipo16G0015200, Spipo11G0003700, Spipo7G0034900, Spipo16G0013700, Spipo2G0081700, Spipo0G0115200, Spipo2G0093700, Spipo9G0007500, Spipo5G0065100, Spipo0G0144200, Spipo0G0092700, Spipo11G0038100, Spipo19G0001800, Spipo26G0011700, Spipo0G0133500,
Spipo0G0179000, Spipo9G0025700, Spipo3G0076500, Spipo2G0046800, Spipo3G0028400, Spipo18G0034500, Spipo0G0186100, Spipo14G0029900, Spipo4G0073600, Spipo9G0032100, Spipo17G0041600, Spipo19G0006900, Spipo30G0009500, Spipo13G0006600, Spipo9G0008700, Spipo10G0033800, Spipo17G0009400, Spipo11G0033200, Spipo2G0040100, Spipo4G0026500, Spipo22G0035400, Spipo2G0119300, Spipo2G0031100, Spipo15G0040100, Spipo9G0051400,
Spipo19G0037100, Spipo9G0023200, Spipo8G0025500, Spipo10G0051200, Spipo11G0024600, Spipo0G0082900, Spipo6G0014900, Spipo0G0068200, Spipo13G0026000, Spipo2G0116900, Spipo15G0012600, Spipo17G0001800, Spipo24G0015100, Spipo28G0019700, Spipo5G0068900, Spipo29G0015800, Spipo9G0040300, Spipo16G0020600, Spipo8G0041800, Spipo9G0029900, Spipo17G0035300, Spipo9G0014500, Spipo11G0056700, Spipo0G0168100, Spipo3G0043400,
Spipo8G0026600, Spipo16G0027200, Spipo2G0046000, Spipo0G0126600, Spipo5G0052700, Spipo3G0030700, Spipo3G0010900, Spipo26G0022300, Spipo12G0041200, Spipo18G0036000, Spipo29G0001800, Spipo22G0021400, Spipo27G0003300, Spipo4G0027500, Spipo8G0045200, Spipo6G0021100, Spipo31G0004200, Spipo27G0003800, Spipo13G0047800, Spipo1G0104000, Spipo27G0020900, Spipo21G0021100, Spipo4G0022600, Spipo19G0035800, Spipo8G0017400,
Spipo9G0028700, Spipo13G0052800, Spipo21G0007700, Spipo10G0025500, Spipo1G0060700, Spipo5G0042100, Spipo7G0036000, Spipo4G0110600, Spipo0G0155600, Spipo30G0004500, Spipo2G0032600, Spipo24G0001900, Spipo4G0097700, Spipo1G0088800, Spipo10G0050200, Spipo17G0032300, Spipo18G0036100, Spipo6G0056100, Spipo4G0090600, Spipo0G0127700, Spipo3G0071000, Spipo29G0001400, Spipo2G0058000, Spipo6G0015200, Spipo14G0030700,
Spipo14G0033400, Spipo20G0035800, Spipo20G0037100, Spipo32G0007700, Spipo8G0053800, Spipo1G0040200, Spipo25G0014100, Spipo17G0049100, Spipo11G0043100, Spipo0G0122600, Spipo8G0028300, Spipo22G0031100, Spipo10G0040100, Spipo17G0043200, Spipo14G0024000, Spipo26G0021800, Spipo29G0016500, Spipo5G0029300, Spipo14G0042000, Spipo3G0011400, Spipo8G0068300, Spipo19G0003800, Spipo0G0012500, Spipo9G0050700, Spipo8G0039500,
Spipo3G0067700, Spipo9G0050800, Spipo9G0011700, Spipo20G0013500, Spipo19G0028100, Spipo9G0011200, Spipo17G0009300, Spipo22G0004800, Spipo0G0138300, Spipo2G0031400, Spipo3G0104600, Spipo1G0051700, Spipo3G0009800, Spipo0G0165100, Spipo9G0009900, Spipo15G0004600, Spipo4G0062100, Spipo15G0008700, Spipo10G0020500, Spipo13G0026400, Spipo0G0064900, Spipo29G0028800, Spipo15G0004000, Spipo12G0064000, Spipo12G0036600

Regulon: Spipo1G0060400 targets
